Sterol Biosynthesis in Robiginitalea myxolifaciens DSM 21019
Subsystem of EMBL GEMs Robiginitalea myxolifaciens DSM 21019, a genome-scale metabolic model of Robiginitalea myxolifaciens DSM 21019. It holds 3 reactions and 1 gene.
The model file names no subsystems; reactions are grouped by the subsystem or pathway that their identifiers have in BiGG, VMH, KEGG or MetaCyc, so a group may be only a fragment of its pathway.

reaction | equation | compartment | EC | gene rule | PMID
MEVK4: Mevalonate kinase  utp | UTP + R Mevalonate -> H+ + UDP + R 5 Phosphomevalonate | cytosol | 2.7.1.36 | - | -
PMEVK: Phosphomevalonate kinase | ATP + R 5 Phosphomevalonate -> ADP + R 5 Diphosphomevalonate | cytosol | 2.7.4.2 | - | -
DPMVD: Diphosphomevalonate decarboxylase | ATP + R 5 Diphosphomevalonate -> ADP + CO2 + Isopentenyl diphosphate + Phosphate | cytosol | 4.1.1.33 | WP_092982112.1 | -